Lipid IV(A) biosynthesis in Sulfuriferula nivalis

Class: Glycolipid biosynthesis. Proteins placed by automatic annotation (unreviewed entries).

Sub-pathway: lipid IV(A) from (3R)-3-hydroxytetradecanoyl-[acyl-carrier-protein] and UDP-N-acetyl-alpha-D-glucosamine
Step 1 of 6: acyl-[acyl-carrier-protein]--UDP-N-acetylglucosamine O-acyltransferase (EC 2.3.1.129). Genes: lpxA (SFSGTM_20560, A0A809S3I7)
  a (3R)-hydroxyacyl-[ACP] + UDP-N-acetyl-alpha-D-glucosamine = a UDP-3-O-[(3R)-3-hydroxyacyl]-N-acetyl-alpha-D-glucosamine + holo-[ACP] [RHEA:67812]
Step 2 of 6: UDP-3-O-acyl-N-acetylglucosamine deacetylase (EC 3.5.1.108). Genes: lpxC (SFSGTM_26580, A0A809SII6)
  a UDP-3-O-[(3R)-3-hydroxyacyl]-N-acetyl-alpha-D-glucosamine + H2O = a UDP-3-O-[(3R)-3-hydroxyacyl]-alpha-D-glucosamine + acetate [RHEA:67816]
Step 4 of 6: UDP-2,3-diacylglucosamine diphosphatase (EC 3.6.1.54). Genes: lpxH (SFSGTM_24880, A0A809SIF2)
  UDP-2-N,3-O-bis[(3R)-3-hydroxytetradecanoyl]-alpha-D-glucosamine + H2O = 2-N,3-O-bis[(3R)-3-hydroxytetradecanoyl]-alpha-D-glucosaminyl 1-phosphate + UMP + 2 H(+) [RHEA:25213]
Step 6 of 6: tetraacyldisaccharide 4'-kinase (EC 2.7.1.130). Genes: lpxK (SFSGTM_19890, A0A809RQZ4)
  a lipid A disaccharide + ATP = a lipid IVA + ADP + H(+) [RHEA:67840]
